# Galactose metabolism - Actinomyces massiliensis
KEGG pathway amas00052
Organism: Actinomyces massiliensis (Prokaryotes > Bacteria > Actinomycetota > Actinomyces)
Projected from a reference pathway through KEGG orthologs, so not all of it need apply to this organism.
Class: Metabolism > Carbohydrate metabolism

## UDP-Galf biosynthesis, UDP-Glc => UDP-Galf (module M01004, complete in this genome)
(1) UDP-glucose <=> UDP-alpha-D-galactose (R00291, EC 5.1.3.2). Catalysed by UDP-glucose 4-epimerase: galE (QU670_11230).
(2) UDP-alpha-D-galactose <=> UDP-alpha-D-galactofuranose (R00505, EC 5.4.99.9). Catalysed by UDP-galactopyranose mutase: glf (QU670_11130).

## Galactose degradation, Leloir pathway, galactose => alpha-D-glucose-1P (module M00632, partly present)
(1) D-Galactose <=> alpha-D-Galactose (R10619, EC 5.1.3.3). Catalysed by aldose 1-epimerase: QU670_03220.
(2) alpha-D-Galactose => alpha-D-Galactose 1-phosphate. ATP + alpha-D-Galactose <=> ADP + alpha-D-Galactose 1-phosphate (R01092, EC 2.7.1.6). Catalysed by galactokinase: galK (QU670_04385).
(3) alpha-D-Galactose 1-phosphate + UDP-glucose <=> UDP-alpha-D-galactose + D-Glucose 1-phosphate. Reaction R00955. No gene is listed for this step.
(4) UDP-alpha-D-galactose <=> UDP-glucose. Reaction R00291 (galE), as in step 1 of module M01004.

## Further reactions
D-Tagatose 6-phosphate <=> D-Tagatose 1,6-bisphosphate. D-Tagatose 6-phosphate + ATP <=> D-Tagatose 1,6-bisphosphate + ADP (R03236, EC 2.7.1.11). Catalysed by 6-phosphofructokinase 1: QU670_10265; ATP-dependent phosphofructokinase / diphosphate-dependent phosphofructokinase: QU670_08545.
D-Tagatose 6-phosphate <=> D-Tagatose 1,6-bisphosphate. CTP + D-Tagatose 6-phosphate <=> CDP + D-Tagatose 1,6-bisphosphate (R03237, EC 2.7.1.11). Catalysed by 6-phosphofructokinase 1: QU670_10265.
D-Tagatose 6-phosphate <=> D-Tagatose 1,6-bisphosphate. UTP + D-Tagatose 6-phosphate <=> UDP + D-Tagatose 1,6-bisphosphate (R03238, EC 2.7.1.11). Catalysed by 6-phosphofructokinase 1: QU670_10265.
D-Tagatose 6-phosphate <=> D-Tagatose 1,6-bisphosphate. ITP + D-Tagatose 6-phosphate <=> IDP + D-Tagatose 1,6-bisphosphate (R03239, EC 2.7.1.11). Catalysed by 6-phosphofructokinase 1: QU670_10265.
Lactose => alpha-D-Glucose + D-Galactose. Lactose + H2O <=> alpha-D-Glucose + D-Galactose (R01678, EC 3.2.1.23). Catalysed by beta-galactosidase: QU670_00565.
alpha-D-Glucose <=> alpha-D-Glucose 6-phosphate. ATP + alpha-D-Glucose <=> ADP + alpha-D-Glucose 6-phosphate (R01786, EC 2.7.1.2). Catalysed by glucokinase: QU670_06235.
Galactan => D-Galactose. Galactan + H2O <=> D-Galactose + Galactan (R01105, EC 3.2.1.23). Catalysed by beta-galactosidase: QU670_00565.
Sucrose => D-Glucose + D-Fructose. Sucrose + H2O <=> D-Fructose + D-Glucose (R00801, EC 3.2.1.10, 3.2.1.20, 3.2.1.26). Catalysed by oligo-1,6-glucosidase: QU670_10290; alpha-glucosidase: QU670_09565, QU670_14260; beta-fructofuranosidase: QU670_09695.
Raffinose => Melibiose. Raffinose + H2O <=> Melibiose + D-Fructose (R02410, EC 3.2.1.26). Catalysed by beta-fructofuranosidase: QU670_09695.
Stachyose => D-Gal alpha 1->6D-Gal alpha 1->6D-Glucose. Stachyose + H2O <=> D-Gal alpha 1->6D-Gal alpha 1->6D-Glucose + D-Fructose (R03635, EC 3.2.1.26). Catalysed by beta-fructofuranosidase: QU670_09695.
D-Glucose 1-phosphate <=> UDP-glucose. UTP + D-Glucose 1-phosphate <=> Diphosphate + UDP-glucose (R00289, EC 2.7.7.9). Catalysed by UTP--glucose-1-phosphate uridylyltransferase: QU670_08225.
D-Glucose 1-phosphate <=> alpha-D-Glucose 6-phosphate (R00959, EC 5.4.2.2). Catalysed by phosphoglucomutase: pgm (QU670_00520).

## Modules complete in this genome
UDP-Galf biosynthesis, UDP-Glc => UDP-Galf (M01004)
